One subsystem of AGORA2 Escherichia coli ERR2221398, a genome-scale metabolic model of Escherichia coli ERR2221398, version 2.01: 13 reactions and 12 genes.

1. adenylsuccinate lyase, EC 4.3.2.2
   N6-(1,2-Dicarboxyethyl)-AMP <-> AMP + Fumarate  (cytosol)
   Genes: ERR2221398.contigs.RAST.CDS.2346

2. adenylosuccinate lyase, EC 4.3.2.2
   (S)-2-[5-Amino-1-(5-phospho-D-ribosyl)imidazole-4-carboxamido]succinate <-> 5-Amino-1-(5-Phospho-D-ribosyl)imidazole-4-carboxamide + Fumarate  (cytosol)
   Genes: ERR2221398.contigs.RAST.CDS.2346

3. Phosphoribosylaminoimidazolecarboxamide Formyltransferase, EC 2.1.2.3
   10-Formyltetrahydrofolate + 5-Amino-1-(5-Phospho-D-ribosyl)imidazole-4-carboxamide <-> 5-Formamido-1-(5-phospho-D-ribosyl)imidazole-4-carboxamide + 5,6,7,8-Tetrahydrofolate  (cytosol)
   Genes: ERR2221398.contigs.RAST.CDS.1909 and ERR2221398.contigs.RAST.CDS.1909

4. IMP Cyclohydrolase, EC 2.1.2.3, 3.5.4.10
   H2O + IMP <-> 5-Formamido-1-(5-phospho-D-ribosyl)imidazole-4-carboxamide  (cytosol)
   Genes: ERR2221398.contigs.RAST.CDS.1909 and ERR2221398.contigs.RAST.CDS.1909

5. Glutamine Phosphoribosyldiphosphate Amidotransferase, EC 2.4.2.14
   L-glutamine + H2O + 5-Phospho-alpha-D-ribose 1-diphosphate -> L-glutamate + Diphosphate + 5-Phospho-beta-D-ribosylamine  (cytosol)
   Genes: ERR2221398.contigs.RAST.CDS.4240

6. phosphoribosylglycinamide synthetase, EC 6.3.4.13
   ATP + Glycine + 5-Phospho-beta-D-ribosylamine -> ADP + N1-(5-Phospho-D-ribosyl)glycinamide + H+ + phosphate  (cytosol)
   Genes: ERR2221398.contigs.RAST.CDS.1910

7. phosphoribosylglycinamide formyltransferase, irreversible, EC 2.1.2.2
   10-Formyltetrahydrofolate + N1-(5-Phospho-D-ribosyl)glycinamide -> N2-Formyl-N1-(5-phospho-D-ribosyl)glycinamide + H+ + 5,6,7,8-Tetrahydrofolate  (cytosol)
   Genes: ERR2221398.contigs.RAST.CDS.4406

8. Phosphoribosylformylglycinamidine Synthase, EC 6.3.5.3
   ATP + N2-Formyl-N1-(5-phospho-D-ribosyl)glycinamide + L-glutamine + H2O -> ADP + 2-(Formamido)-N1-(5-phospho-D-ribosyl)acetamidine + L-glutamate + H+ + phosphate  (cytosol)
   Genes: ERR2221398.contigs.RAST.CDS.4465 and unknown gene and ERR2221398.contigs.RAST.CDS.4465

9. phosphoribosylaminoimidazole synthase, EC 6.3.3.1
   ATP + 2-(Formamido)-N1-(5-phospho-D-ribosyl)acetamidine -> ADP + 5-amino-1-(5-phospho-D-ribosyl)imidazole + 2 H+ + phosphate  (cytosol)
   Genes: ERR2221398.contigs.RAST.CDS.4405

10. Phosphoribosylaminoimidazole carboxylase, EC 4.1.1.21
   5-amino-1-(5-phospho-D-ribosyl)imidazole + ATP + Bicarbonate -> 5-amino-1-(5-phospho-D-ribosyl)imidazole-4-carboxylate + ADP + H+ + phosphate  (cytosol)
   Genes: ERR2221398.contigs.RAST.CDS.3043 and ERR2221398.contigs.RAST.CDS.3044

11. phosphoribosylaminoimidazolesuccinocarboxamide synthase, EC 6.3.2.6
   5-amino-1-(5-phospho-D-ribosyl)imidazole-4-carboxylate + L-aspartate + ATP -> (S)-2-[5-Amino-1-(5-phospho-D-ribosyl)imidazole-4-carboxamido]succinate + ADP + H+ + phosphate  (cytosol)
   Genes: ERR2221398.contigs.RAST.CDS.4381

12. GAR transformylase-T, EC 2.1.2.-
   ATP + Formate + N1-(5-Phospho-D-ribosyl)glycinamide -> ADP + N2-Formyl-N1-(5-phospho-D-ribosyl)glycinamide + H+ + phosphate  (cytosol)
   Genes: ERR2221398.contigs.RAST.CDS.3459

13. Insosine Kinase, EC 2.7.1.73
   ATP + Inosine -> ADP + H+ + IMP  (cytosol)
   Genes: ERR2221398.contigs.RAST.CDS.2995

Genes: ERR2221398.contigs.RAST.CDS.2346, ERR2221398.contigs.RAST.CDS.1909, ERR2221398.contigs.RAST.CDS.3043, ERR2221398.contigs.RAST.CDS.3044, ERR2221398.contigs.RAST.CDS.4406, ERR2221398.contigs.RAST.CDS.3459, ERR2221398.contigs.RAST.CDS.4240, ERR2221398.contigs.RAST.CDS.2995, ERR2221398.contigs.RAST.CDS.1910, ERR2221398.contigs.RAST.CDS.4405, ERR2221398.contigs.RAST.CDS.4381, ERR2221398.contigs.RAST.CDS.4465

Subsystem: Purine synthesis